Cell wall organisation > cell wall proteins > hydroxyproline-rich glycoprotein activities > extensin activities > extensin glycosylation > extensin serine O-alpha-galactosyltransferase
Eucalyptus grandis, MapMan bin assignment (PLAZA 5.0)

Identifier: 21.4.1.3.3.1
Parent bin: Cell wall organisation > cell wall proteins > hydroxyproline-rich glycoprotein activities > extensin activities > extensin glycosylation

Genes assigned to this bin (1):
- LOC104422668 (peptidyl serine alpha-galactosyltransferase)
